One subsystem of EMBL GEMs Nitratireductor indicus C115, a genome-scale metabolic model of Nitratireductor indicus C115: 6 reactions and 8 genes.
The model file names no subsystems; reactions are grouped by the subsystem or pathway that their identifiers have in BiGG, VMH, KEGG or MetaCyc, so a group may be only a fragment of its pathway.

- Isocitrate → Glyoxylate + Succinate in the cytosol. Isocitrate lyase (EC 4.1.3.1), encoded by WP_009451899.1.
- Acetyl-CoA + Glyoxylate + H2O → Coenzyme A + H+ + L-Malate in the cytosol. Malate synthase (EC 2.3.3.9), encoded by WP_009449322.1.
- L-Malate + Nicotinamide adenine dinucleotide phosphate → CO2 + Nicotinamide adenine dinucleotide phosphate - reduced + Pyruvate in the cytosol. Malic enzyme (NADP) (EC 1.1.1.40), encoded by WP_009450090.1 or WP_009755666.1.
- H2O + Diphosphate → H+ + 2 Phosphate in the cytosol. Inorganic diphosphatase (EC 3.6.1.1), encoded by WP_009451078.1 or WP_009451724.1 or WP_009452761.1.
- H2O + Inorganic triphosphate → H+ + Phosphate + Diphosphate in the cytosol. Inorganic triphosphatase (EC 3.6.1.25), encoded by WP_009451724.1 or WP_009452761.1.
- ATP + Oxaloacetate → ADP + CO2 + Phosphoenolpyruvate in the cytosol. Phosphoenolpyruvate carboxykinase (EC 4.1.1.49), encoded by WP_009450961.1.

Subsystem: Anaplerotic Reactions